# Palm
Organism: Rattus norvegicus (translated from human by orthology)
Evidence: text mining, prediction, high-throughput screens or automatic expansion of pathway diagrams; not curated as such by hand
Identifier: Q920Q0
Protein name: Paralemmin-1

Text-mined or predicted regulation:
- Phosphorylation at Thr141 by Egf [BEL-Large-Corpus; PMID 17081983]; A6JJR8 [KEA; PMID 17570479]
- Phosphorylation at Thr145 by Egf [BEL-Large-Corpus; PMID 17081983]